MapMan bin: Amino acid metabolism > biosynthesis > aspartate family > aspartate-derived amino acids > isoleucine > methionine gamma-lyase
Species: Davidia involucrata
Database: MapMan bin assignment (PLAZA 5.0)
Identifier: 4.1.2.2.8.2
Parent bin: Amino acid metabolism > biosynthesis > aspartate family > aspartate-derived amino acids > isoleucine

Genes assigned to this bin (1):
- Dinv12930
